Pathway: Carotenoid biosynthesis - Haloplanus aerogenes
KEGG pathway haer00906
Organism: Haloplanus aerogenes (Prokaryotes > Archaea > Methanobacteriota > Haloplanus)
Genes are placed on KEGG's reference pathway by orthology. The organism may not use every step.
Class: Metabolism > Metabolism of terpenoids and polyketides

Bacterioruberin biosynthesis, archaea, lycopene => bacterioruberin (module M01041, complete in this genome)
Step 1: Lycopene => Dihydroisopentenyldehydrorhodopin. Dimethylallyl diphosphate + Lycopene + H2O <=> Dihydroisopentenyldehydrorhodopin + Diphosphate (R12285, EC 2.5.1.150). Catalysed by lycopene elongase/hydratase (dihydrobisanhydrobacterioruberin-forming): DU502_13075.
Step 2: Dihydroisopentenyldehydrorhodopin => Isopentenyldehydrorhodopin. Dihydroisopentenyldehydrorhodopin + Acceptor <=> Isopentenyldehydrorhodopin + Reduced acceptor (R12708, EC 1.3.99.37). Catalysed by 1-hydroxy-2-isopentenylcarotenoid 3,4-desaturase: crtI (DU502_13080).
Step 3: Isopentenyldehydrorhodopin => Dihydrobisanhydrobacterioruberin. Dimethylallyl diphosphate + Isopentenyldehydrorhodopin + H2O <=> Dihydrobisanhydrobacterioruberin + Diphosphate (R12286, EC 2.5.1.150). Catalysed by lycopene elongase/hydratase (dihydrobisanhydrobacterioruberin-forming): DU502_13075.
Step 4: Dihydrobisanhydrobacterioruberin => Bisanhydrobacterioruberin. Dihydrobisanhydrobacterioruberin + Acceptor <=> Bisanhydrobacterioruberin + Reduced acceptor (R12709, EC 1.3.99.37). Catalysed by 1-hydroxy-2-isopentenylcarotenoid 3,4-desaturase: crtI.
Step 5: Bisanhydrobacterioruberin => Monoanhydrobacterioruberin. Monoanhydrobacterioruberin <=> Bisanhydrobacterioruberin + H2O (R12712, EC 4.2.1.161). Catalysed by bisanhydrobacterioruberin hydratase: DU502_13070.
Step 6: Monoanhydrobacterioruberin => Bacterioruberin. Bacterioruberin <=> Monoanhydrobacterioruberin + H2O (R12711, EC 4.2.1.161). Catalysed by bisanhydrobacterioruberin hydratase: DU502_13070.

Zeaxanthin biosynthesis, lycopene => beta-carotene => zeaxanthin (module M01045, partly present)
Step 1: Lycopene <=> gamma-Carotene (R05341, EC 5.5.1.19). Catalysed by lycopene beta-cyclase: DU502_02370.
Step 2: gamma-Carotene <=> beta-Carotene (R03824, EC 5.5.1.19). Catalysed by lycopene beta-cyclase: DU502_02370.
Step 3: beta-Carotene => beta-Cryptoxanthin. Reaction R07558. No gene is listed for this step.
Step 4: beta-Cryptoxanthin => Zeaxanthin. Reaction R07559. No gene is listed for this step.

Further reactions
- Geranylgeranyl diphosphate => Prephytoene diphosphate. 2 Geranylgeranyl diphosphate <=> Diphosphate + Prephytoene diphosphate (R02065, EC 2.5.1.32). Catalysed by 15-cis-phytoene synthase: DU502_13065.
- Prephytoene diphosphate => 15-cis-Phytoene. Prephytoene diphosphate <=> Diphosphate + 15-cis-Phytoene (R04218, EC 2.5.1.32). Catalysed by 15-cis-phytoene synthase: DU502_13065.
- Prephytoene diphosphate => 15-cis-Phytoene. Prephytoene diphosphate <=> all-trans-Phytoene + Diphosphate (R07270, EC 2.5.1.32). Catalysed by 15-cis-phytoene synthase: DU502_13065.

Modules complete in this genome
- Bacterioruberin biosynthesis, archaea, lycopene => bacterioruberin (M01041)
